A KEGG organism pathway
Organism: Brevundimonas bullata (Prokaryotes > Bacteria > Alphaproteobacteria > Brevundimonas)
Derived from the reference map by orthology, which does not show that the pathway is active here.

Genes
mutS (U0030_15340): (GenBank) DNA mismatch repair protein MutS [K03555]
mutL (U0030_07295): (GenBank) DNA mismatch repair endonuclease MutL [K03572]
U0030_06615: UvrD-helicase domain-containing protein [K03657; EC 5.6.2.4]
xseA (U0030_03230): (GenBank) exodeoxyribonuclease VII large subunit [K03601; EC 3.1.11.6]
U0030_11125: exodeoxyribonuclease VII small subunit [K03602; EC 3.1.11.6]
recJ (U0030_09245): (GenBank) single-stranded-DNA-specific exonuclease RecJ [K07462; EC 3.1.-.-]
U0030_07675: single-stranded DNA-binding protein [K03111]
U0030_07680: hypothetical protein [K03111]
ssb (U0030_10255): (GenBank) single-stranded DNA-binding protein [K03111]
dnaE (U0030_09480): (GenBank) DNA polymerase III subunit alpha [K02337; EC 2.7.7.7]
dnaN (U0030_14685): (GenBank) DNA polymerase III subunit beta [K02338; EC 2.7.7.7]
U0030_13895: DNA polymerase III subunit gamma/tau [K02343; EC 2.7.7.7]
holA (U0030_15725): (GenBank) DNA polymerase III subunit delta [K02340; EC 2.7.7.7]
U0030_06720: DNA polymerase III subunit delta' [K02341; EC 2.7.7.7]
U0030_05240: 3'-5' exonuclease [K02342; EC 2.7.7.7]
dnaQ (U0030_15645): (GenBank) DNA polymerase III subunit epsilon [K02342; EC 2.7.7.7]
U0030_08650: DNA polymerase III subunit chi [K02339; EC 2.7.7.7]
ligA (U0030_05245): (GenBank) NAD-dependent DNA ligase LigA [K01972; EC 6.5.1.2]

This pathway is Mismatch repair - Brevundimonas bullata.
KEGG pathway bbul03430
Class: Genetic Information Processing > Replication and repair
